Glyoxylate and dicarboxylate metabolism in Methanocella conradii HZ254
Subsystem of KBase model GCF_000251105.1, a genome-scale metabolic model of Methanocella conradii HZ254. It holds 3 reactions and 3 genes.
The model file names no subsystems; reactions are grouped by the subsystem or pathway that their identifiers have in BiGG, VMH, KEGG or MetaCyc, so a group may be only a fragment of its pathway.

1. (R,R)-tartrate hydro-lyase (oxaloacetate-forming) (rxn00245_c0), EC 4.2.1.32
   Tartrate -> H2O + Oxaloacetate  (cytosol)
   Genes: MTC_RS04505 or MTC_RS04510

2. Formate:NAD+ oxidoreductase (rxn00371_c0), EC 1.17.1.9, 1.2.1.2
   NAD + Formate -> NADH + CO2  (cytosol)
   Genes: fdhD [MTC_RS00840] and fdhD [MTC_RS01380]

3. glycine synthase (rxn00908_c0), EC 1.4.4.2, 1.8.1.4, 2.1.2.10
   NADH + CO2 + NH3 + 5-10-Methylenetetrahydrofolate -> NAD + Glycine + Tetrahydrofolate  (cytosol)

Genes: MTC_RS04505, MTC_RS04510, fdhD